D-Amino acid metabolism - Dickeya solani IPO 2222
KEGG pathway dso00470
Organism: Dickeya solani IPO 2222 (Prokaryotes > Bacteria > Enterobacteria > Dickeya)
Genes are placed on KEGG's reference pathway by orthology. The organism may not use every step.
Class: Metabolism > Metabolism of other amino acids

Reactions
* D-Ornithine <=> 5-Amino-2-oxopentanoic acid. D-Ornithine + 2-Oxo acid <=> 5-Amino-2-oxopentanoic acid + D-Amino acid (R02459, EC 2.6.1.21). Catalysed by D-alanine transaminase: A4U42_02365, A4U42_16015.
* D-Arginine <=> 5-Guanidino-2-oxopentanoate. D-Arginine + 2-Oxo acid <=> 5-Guanidino-2-oxopentanoate + D-Amino acid (R02924, EC 2.6.1.21). Catalysed by D-alanine transaminase: A4U42_02365, A4U42_16015.
* L-Alanine <=> D-Alanine (R00401, EC 5.1.1.1). Catalysed by alanine racemase: alr (A4U42_05065).
* D-Alanine <=> Pyruvate. D-Alanine + 2-Oxoglutarate <=> Pyruvate + D-Glutamate (R01148, EC 2.6.1.21). Catalysed by D-alanine transaminase: A4U42_02365, A4U42_16015.
* D-Alanine => D-Alanyl-D-alanine. ATP + 2 D-Alanine <=> ADP + Orthophosphate + D-Alanyl-D-alanine (R01150, EC 6.3.2.4). Catalysed by D-alanine-D-alanine ligase: A4U42_12860.
* D-Alanine <=> Pyruvate. D-Amino acid + Pyruvate <=> 2-Oxo acid + D-Alanine (R01344, EC 2.6.1.21). Catalysed by D-alanine transaminase: A4U42_02365, A4U42_16015.
* D-Alanine => O-D-Alanyl-poly(ribitol phosphate). ATP + D-Alanine + Poly(ribitol phosphate) <=> AMP + Diphosphate + O-D-Alanyl-poly(ribitol phosphate) (R02718, EC 6.1.1.13). Catalysed by D-alanine--poly(phosphoribitol) ligase subunit 1: A4U42_04070, A4U42_09635, A4U42_09640; D-alanine--poly(phosphoribitol) ligase subunit 2: A4U42_04065.
* L-Aspartate <=> D-Aspartate (R00491, EC 5.1.1.13). Catalysed by aspartate racemase: A4U42_16440, A4U42_16650.
* D-Glutamate => UDP-N-acetylmuramoyl-L-alanyl-D-glutamate. ATP + UDP-N-acetylmuramoyl-L-alanine + D-Glutamate <=> ADP + Orthophosphate + UDP-N-acetylmuramoyl-L-alanyl-D-glutamate (R02783, EC 6.3.2.9). Catalysed by UDP-N-acetylmuramoylalanine--D-glutamate ligase: murD (A4U42_05510).
* D-Glutamate => N-Acetyl-D-glutamate. D-Glutamate + Acetyl-CoA <=> N-Acetyl-D-glutamate + CoA (R13096, EC 2.3.1.-). Catalysed by D-glutamate N-acetyltransferase: A4U42_09830, A4U42_16025.
* N-Acetyl-D-glutamate <=> N-Acetyl-L-glutamate (R13097, EC 5.1.1.25). Catalysed by L-Ala-D/L-Glu epimerase / N-acetyl-D-glutamate racemase: A4U42_09825, A4U42_16020.
* L-Glutamate <=> D-Glutamate (R00260, EC 5.1.1.3). Catalysed by glutamate racemase: A4U42_07805.
* D-Phenylalanine => Phenylpyruvate. D-Phenylalanine + H2O + Quinone <=> Phenylpyruvate + Ammonia + Hydroquinone (R01374, EC 1.4.5.1). Catalysed by D-amino-acid dehydrogenase: A4U42_20145.
* D-Phenylalanine <=> Phenylpyruvate. D-Phenylalanine + 2-Oxoglutarate <=> Phenylpyruvate + D-Glutamate (R01582, EC 2.6.1.21). Catalysed by D-alanine transaminase: A4U42_02365, A4U42_16015.
* LL-2,6-Diaminoheptanedioate <=> meso-2,6-Diaminoheptanedioate (R02735, EC 5.1.1.7). Catalysed by diaminopimelate epimerase: dapF (A4U42_07480).
* meso-2,6-Diaminoheptanedioate => L-Lysine. meso-2,6-Diaminoheptanedioate <=> L-Lysine + CO2 (R00451, EC 4.1.1.20). Catalysed by diaminopimelate decarboxylase: A4U42_04980, A4U42_09660, A4U42_16805.
* D-Lysine => 6-Amino-2-oxohexanoate. D-Lysine + 2-Oxo acid <=> 6-Amino-2-oxohexanoate + D-Amino acid (R02851, EC 2.6.1.21). Catalysed by D-alanine transaminase: A4U42_02365, A4U42_16015.
